# Glutathione metabolism - Amycolatopsis coloradensis
KEGG pathway acor00480
Organism: Amycolatopsis coloradensis (Prokaryotes > Bacteria > Actinomycetota > Amycolatopsis)
The steps and any description are KEGG's general ones. This genome's genes are matched to them by orthology.
Only part of this genome's gene assignments is listed here.
Class: Metabolism > Metabolism of other amino acids

Reactions:
* L-Glutamate => gamma-L-Glutamyl-L-cysteine. ATP + L-Glutamate + L-Cysteine <=> ADP + Orthophosphate + gamma-L-Glutamyl-L-cysteine (R00894, EC 6.3.2.2). Catalysed by glutamate---cysteine ligase / carboxylate-amine ligase: LCL61_16285.
* Glutathione => Glutathione disulfide. Hydrogen peroxide + 2 Glutathione <=> Glutathione disulfide + 2 H2O (R00274, EC 1.11.1.9). Catalysed by glutathione peroxidase: LCL61_33945.
* Glutathione => Cys-Gly + L-Glutamate. Glutathione + H2O <=> Cys-Gly + L-Glutamate (R00494, EC 3.4.19.13). Catalysed by gamma-glutamyltranspeptidase / glutathione hydrolase: ggt (LCL61_32310).
* Cys-Gly => Glycine + L-Cysteine. Cys-Gly + H2O <=> L-Cysteine + Glycine (R00899, EC 3.4.11.2). Catalysed by aminopeptidase N: pepN (LCL61_16540).
* Glutathione + L-Amino acid => (5-L-Glutamyl)-L-amino acid + Cys-Gly. Glutathione + L-Amino acid <=> Cys-Gly + (5-L-Glutamyl)-L-amino acid (R01262, EC 2.3.2.2). Catalysed by gamma-glutamyltranspeptidase / glutathione hydrolase: ggt.
* R-S-Glutathione => R-S-Cysteinylglycine + L-Glutamate. R-S-Glutathione + H2O <=> R-S-Cysteinylglycine + L-Glutamate (R03916, EC 2.3.2.2). Catalysed by gamma-glutamyltranspeptidase / glutathione hydrolase: ggt.
* R-S-Cysteinylglycine => S-Substituted L-cysteine + Glycine. R-S-Cysteinylglycine + H2O <=> S-Substituted L-cysteine + Glycine (R04951, EC 3.4.11.2). Catalysed by aminopeptidase N: pepN.
* NADP+ => NADPH. 6-Phospho-D-gluconate + NADP+ <=> D-Ribulose 5-phosphate + CO2 + NADPH + H+ (R01528, EC 1.1.1.44). Catalysed by 6-phosphogluconate dehydrogenase: gnd (LCL61_07055), gndA (LCL61_42475).
* NADP+ => NADPH. beta-D-Glucose 6-phosphate + NADP+ <=> D-Glucono-1,5-lactone 6-phosphate + NADPH + H+ (R02736, EC 1.1.1.363, 1.1.1.49). Catalysed by glucose-6-phosphate 1-dehydrogenase: zwf (LCL61_31375).
